A KEGG organism pathway
Organism: Vespa velutina (Asian hornet) (Eukaryotes > Animals > Insects > Hymenoptera)
Genes are placed on KEGG's reference pathway by orthology. The organism may not use every step.

## Reaction sequence 1 (genes listed for only part of it)
(1) UDP-glucose <=> UDP-glucuronate. UDP-glucose + H2O + 2 NAD+ <=> UDP-glucuronate + 2 NADH + 2 H+ (R00286, EC 1.1.1.22). Catalysed by UDPglucose 6-dehydrogenase: sgl (124952942).
(2) UDP-glucuronate <=> beta-D-Glucuronoside. UDP-glucuronate + ROH <=> UDP + beta-D-Glucuronoside (R01383, EC 2.4.1.17). Catalysed by glucuronosyltransferase: 124951620, 124951710, 124952943, 124947304, 124955382, 124949350.
(3) beta-D-Glucuronoside => D-Glucuronate. H2O + beta-D-Glucuronoside <=> D-Glucuronate + Alcohol (R01478, EC 3.2.1.31). Catalysed by beta-glucuronidase: 124957162.
(4) D-Glucuronate <=> L-Gulonate. L-Gulonate + NADP+ <=> D-Glucuronate + NADPH + H+ (R01481, EC 1.1.1.2). Catalysed by alcohol dehydrogenase (NADP+): 124949521, 124950456, 124950461, 124950462.
(5) L-Gulonate <=> 3-Dehydro-L-gulonate. L-Gulonate + NAD+ <=> 3-Dehydro-L-gulonate + NADH + H+ (R02640, EC 1.1.1.45). Catalysed by L-gulonate 3-dehydrogenase: Had1 (124948991).
(6) 3-Dehydro-L-gulonate <=> L-Xylulose. Reaction R01905. No gene is listed for this step.
(7) L-Xylulose <=> Xylitol. Xylitol + NADP+ <=> L-Xylulose + NADPH + H+ (R01904, EC 1.1.1.10). Catalysed by L-xylulose reductase: 124950034.
(8) Xylitol <=> D-Xylulose. Xylitol + NAD+ <=> D-Xylulose + NADH + H+ (R01896, EC 1.1.1.14). Catalysed by L-iditol 2-dehydrogenase: 124947749.
(9) D-Xylulose <=> D-Xylulose 5-phosphate. ATP + D-Xylulose <=> ADP + D-Xylulose 5-phosphate (R01639, EC 2.7.1.17). Catalysed by xylulokinase: 124952424.

## Further reactions
D-Glucose 1-phosphate => UDP-glucose. UTP + D-Glucose 1-phosphate <=> Diphosphate + UDP-glucose (R00289, EC 2.7.7.9). Catalysed by UTP--glucose-1-phosphate uridylyltransferase: UGP (124948746).
Xylitol <=> D-Xylose. Xylitol + NADP+ <=> D-Xylose + NADPH + H+ (R01431, EC 1.1.1.21). Catalysed by aldehyde reductase: 124955339, 124955554.
D-Xylose => D-Xylonolactone. D-Xylose + NADP+ <=> D-Xylonolactone + NADPH + H+ (R01430, EC 1.1.1.179). Catalysed by dihydrodiol dehydrogenase / D-xylose 1-dehydrogenase (NADP): 124950730.
D-Ribulose 5-phosphate <=> D-Xylulose 5-phosphate (R01529, EC 5.1.3.1). Catalysed by ribulose-phosphate 3-epimerase: Rpe (124947241).
D-Ribulose <=> D-Ribulose 5-phosphate. ATP + D-Ribulose <=> ADP + D-Ribulose 5-phosphate (R01526, EC 2.7.1.47). Catalysed by D-ribulokinase: 124956533.
L-Arabitol <=> L-Arabinose. L-Arabitol + NAD+ <=> L-Arabinose + NADH + H+ (R01758, EC 1.1.1.21). Catalysed by aldehyde reductase: 124955339, 124955554.
L-Arabitol <=> L-Arabinose. L-Arabitol + NADP+ <=> L-Arabinose + NADPH + H+ (R01759, EC 1.1.1.21). Catalysed by aldehyde reductase: 124955339, 124955554.

This pathway is Pentose and glucuronate interconversions - Vespa velutina (Asian hornet).
KEGG pathway vve00040
Class: Metabolism > Carbohydrate metabolism

## Modules complete in this genome
Glucuronate pathway (uronate pathway) (M00014)
